# Cell cycle organisation > DNA replication > elongation > DNA-tracking platform > PCNA sliding clamp loader complex > component RFC4

Organism: Selaginella moellendorffii
Source: MapMan bin assignment (PLAZA 5.0)

Genes assigned to this bin (1):
- SMO308G0051

Identifier: 13.2.3.4.2.4
Parent bin: Cell cycle organisation > DNA replication > elongation > DNA-tracking platform > PCNA sliding clamp loader complex
